Butanoate metabolism - Taeniopygia guttata (zebra finch)
KEGG pathway tgu00650
Organism: Taeniopygia guttata (zebra finch) (Eukaryotes > Animals > Birds > Passeriformes)
Derived from the reference map by orthology, which does not show that the pathway is active here.
Class: Metabolism > Carbohydrate metabolism

GABA (gamma-Aminobutyrate) shunt (module M00027, complete in this genome)
(1) L-Glutamate => 4-Aminobutanoate. L-Glutamate <=> 4-Aminobutanoate + CO2 (R00261, EC 4.1.1.15). Catalysed by glutamate decarboxylase: GAD1 (778442), GAD2 (778447).
(2) 4-Aminobutanoate <=> Succinate semialdehyde. 4-Aminobutanoate + 2-Oxoglutarate <=> Succinate semialdehyde + L-Glutamate (R01648, EC 2.6.1.19). Catalysed by 4-aminobutyrate aminotransferase / (S)-3-amino-2-methylpropionate transaminase: ABAT (100224473).
(3) Succinate semialdehyde => Succinate. Succinate semialdehyde + NAD+ + H2O <=> Succinate + NADH + H+ (R00713, EC 1.2.1.24). Catalysed by succinate-semialdehyde dehydrogenase: ALDH5A1 (100222151).

Ketone body biosynthesis, acetyl-CoA => acetoacetate/3-hydroxybutyrate/acetone (module M00088, partly present)
(1) Acetyl-CoA <=> Acetoacetyl-CoA. 2 Acetyl-CoA <=> CoA + Acetoacetyl-CoA (R00238, EC 2.3.1.9). Catalysed by acetyl-CoA C-acetyltransferase: ACAT1 (100221425), ACAT2 (100224772).
(2) Acetoacetyl-CoA + Acetyl-CoA => (S)-3-Hydroxy-3-methylglutaryl-CoA. (S)-3-Hydroxy-3-methylglutaryl-CoA + CoA <=> Acetyl-CoA + H2O + Acetoacetyl-CoA (R01978, EC 2.3.3.10). Catalysed by hydroxymethylglutaryl-CoA synthase: HMGCS2 (100218910), HMGCS1 (100221293).
(3) (S)-3-Hydroxy-3-methylglutaryl-CoA => Acetoacetate + Acetyl-CoA. (S)-3-Hydroxy-3-methylglutaryl-CoA <=> Acetyl-CoA + Acetoacetate (R01360, EC 4.1.3.4). Catalysed by hydroxymethylglutaryl-CoA lyase: HMGCL (100217934), HMGCLL1 (100220225).
(4) Acetoacetate <=> (R)-3-Hydroxybutanoate. (R)-3-Hydroxybutanoate + NAD+ <=> Acetoacetate + NADH + H+ (R01361, EC 1.1.1.30). Catalysed by 3-hydroxybutyrate dehydrogenase: BDH1 (100225954), 100232689.
(5) From the product of step 3: Acetoacetate => Acetone. Reaction R01366. No gene is listed for this step.

Further reactions
- Acetoacetate <=> Acetoacetyl-CoA. Succinyl-CoA + Acetoacetate <=> Succinate + Acetoacetyl-CoA (R00410, EC 2.8.3.5). Catalysed by 3-oxoacid CoA-transferase: OXCT1 (100226133).
- Acetoacetate => Acetoacetyl-CoA. ATP + Acetoacetate + CoA <=> AMP + Diphosphate + Acetoacetyl-CoA (R01357, EC 6.2.1.16). Catalysed by acetoacetyl-CoA synthetase: AACS (100231447).
- Butanoyl-CoA => Crotonoyl-CoA. Butanoyl-CoA + FAD <=> FADH2 + Crotonoyl-CoA (R01175, EC 1.3.8.1). Catalysed by butyryl-CoA dehydrogenase: ACADS (100232428).
- Butanoic acid => Butanoyl-CoA. ATP + Butanoic acid + CoA <=> AMP + Diphosphate + Butanoyl-CoA (R01176, EC 6.2.1.2). Catalysed by medium-chain acyl-CoA synthetase: 100231857.
- Crotonoyl-CoA <=> (S)-3-Hydroxybutanoyl-CoA. (S)-3-Hydroxybutanoyl-CoA <=> Crotonoyl-CoA + H2O (R03026, EC 4.2.1.17). Catalysed by enoyl-CoA hydratase: ECHS1 (100219304); enoyl-CoA hydratase / 3-hydroxyacyl-CoA dehydrogenase / 3,2-trans-enoyl-CoA isomerase: EHHADH (100229171).
- (S)-3-Hydroxybutanoyl-CoA <=> Acetoacetyl-CoA. (S)-3-Hydroxybutanoyl-CoA + NAD+ <=> Acetoacetyl-CoA + NADH + H+ (R01975, EC 1.1.1.35). Catalysed by 3-hydroxyacyl-CoA dehydrogenase: HADH (100231239); enoyl-CoA hydratase / 3-hydroxyacyl-CoA dehydrogenase / 3,2-trans-enoyl-CoA isomerase: EHHADH.
- 2-Oxoglutarate => 2-Hydroxyglutarate. 2-Hydroxyglutarate + FAD <=> 2-Oxoglutarate + FADH2 (R03534, EC 1.1.99.2). Catalysed by 2-hydroxyglutarate dehydrogenase: L2HGDH (100220092).

Modules complete in this genome
- GABA (gamma-Aminobutyrate) shunt (M00027)
